Trehalose biosynthesis in Chitinophaga agri

Class: Glycan biosynthesis. Proteins placed by automatic annotation (unreviewed entries).

Other members. Genes: treZ (GWR21_27895, A0A6B9ZN15)
